Cytoskeleton organisation > actin and tubulin folding > post-CCT Tubulin folding pathway > TFC tubulin folding cofactors > cofactor (TFC-E)
Arabidopsis thaliana, MapMan bin assignment (PLAZA 5.0)

Identifier: 20.3.3.1.5
Parent bin: Cytoskeleton organisation > actin and tubulin folding > post-CCT Tubulin folding pathway > TFC tubulin folding cofactors

Genes assigned to this bin (1):
- PFI (tubulin folding cofactor E / Pfifferling (PFI))
